One subsystem of EMBL GEMs Desulfotomaculum reducens MI 1, a genome-scale metabolic model of Desulfotomaculum reducens MI 1: 6 reactions and 11 genes.
The model file names no subsystems; reactions are grouped by the subsystem or pathway that their identifiers have in BiGG, VMH, KEGG or MetaCyc, so a group may be only a fragment of its pathway.

1. Aconitase, EC 4.2.1.3
   Citrate <=> Isocitrate  (cytosol)
   Genes: WP_011878645.1 and WP_041274616.1

2. Isocitrate dehydrogenase (NADP), EC 1.1.1.42
   Isocitrate + Nicotinamide adenine dinucleotide phosphate <=> 2-Oxoglutarate + CO2 + Nicotinamide adenine dinucleotide phosphate - reduced  (cytosol)
   Genes: WP_011879539.1

3. Oxoglutarate dehydrogenase (dihydrolipoamide S-succinyltransferase), EC 2.3.1.61
   Coenzyme A + S Succinyldihydrolipoamide => Succinyl-CoA + Dihydrolipoamide  (cytosol)

4. Fumarase, EC 4.2.1.2
   Fumarate + H2O <=> L-Malate  (cytosol)
   Genes: WP_011878207.1 and WP_011878208.1

5. Malate dehydrogenase, EC 1.1.1.37
   L-Malate + Nicotinamide adenine dinucleotide <=> H+ + Nicotinamide adenine dinucleotide - reduced + Oxaloacetate  (cytosol)
   Genes: WP_011876920.1 or WP_011878203.1 or WP_011879096.1

6. Succinate dehydrogenase, EC 1.3.5.1
   Flavin adenine dinucleotide reduced + Fumarate => Flavin adenine dinucleotide oxidized + Succinate  (cytosol)
   Genes: WP_011878204.1 and WP_011878205.1 and WP_011878206.1

Genes: WP_011878645.1, WP_041274616.1, WP_011878207.1, WP_011878208.1, WP_011879539.1, WP_011876920.1, WP_011878203.1, WP_011879096.1, WP_011878204.1, WP_011878205.1, WP_011878206.1

Subsystem: Citric Acid Cycle